Cellular respiration > oxidative phosphorylation
Glycine max, MapMan bin assignment (PLAZA 5.0)

Identifier: 2.4
Parent bin: Cellular respiration
Child terms with annotated genes: Cellular respiration > oxidative phosphorylation > NADH dehydrogenase complex (72); Cellular respiration > oxidative phosphorylation > alternative NAD(P)H dehydrogenase activities (25); Cellular respiration > oxidative phosphorylation > cytochrome c reductase complex (28); Cellular respiration > oxidative phosphorylation > cytochrome c (10); Cellular respiration > oxidative phosphorylation > cytochrome c oxidase complex (36); Cellular respiration > oxidative phosphorylation > ATP synthase complex (26)

Cellular respiration > oxidative phosphorylation > NADH dehydrogenase complex (72):
LOC100306106 LOC100306629 Glyma.05G236100 LOC100796585 LOC100816948 Glyma.20G079400 LOC100785256 LOC100795291 LOC100805621 LOC100306452 LOC100819728 LOC100813454 LOC100500340 LOC100798702 LOC100306283 LOC100782407 Glyma.06G272300 LOC100794184 LOC100795854 LOC100499948 LOC100500620 LOC100526873 LOC100782403 LOC100306078 LOC100818678
LOC100527776 LOC100306450 Glyma.02G198800 LOC100777972 LOC100305723 Glyma.17G186100 LOC100306645 LOC100499925 LOC100306514 LOC100527389 LOC100499828 LOC100500270 LOC100526984 LOC100789133 LOC100305691 LOC100306371 LOC100805278 LOC100817993 LOC100781648 LOC100499826 LOC100305499 LOC100810522 LOC100777389 LOC100799479 LOC100527561
LOC100791392 LOC100306515 LOC100786050 LOC121175244 LOC100527551 LOC100500489 LOC100802040 LOC100499749 LOC100306111 LOC100814025 LOC100776683 LOC100817153 LOC100802267 LOC100803217 LOC100814371 LOC100526869 LOC100527451 LOC100500382 LOC100500566 LOC100778929 LOC100306303 LOC100811405

Cellular respiration > oxidative phosphorylation > alternative NAD(P)H dehydrogenase activities (25):
AOX1 AOX2 AOX3 Glyma.05G117233 Glyma.08G002967 LOC100780933 LOC100788729 LOC100790773 LOC100793544 LOC100793566 LOC100794663 LOC100795521 LOC100796490 LOC100797657 LOC100800518 LOC100802540 LOC100802661 LOC100805330 LOC100809667 LOC100809915 LOC100814927 LOC100816581 LOC100817050 LOC100820044 LOC100820456

Cellular respiration > oxidative phosphorylation > cytochrome c reductase complex (28):
LOC100787769, LOC100811552, LOC100777110, LOC100779432, LOC100800696, LOC121174126, LOC100500486, LOC100799274, LOC100777056, LOC100780666, Glyma.04G223400, LOC100810990, LOC100806917, LOC100803087, LOC100780417, Glyma.05G092000, LOC100789781, LOC100499867, LOC100792906, LOC100777553, LOC100798615, LOC100500582, LOC100799135, LOC100527652, LOC100796742,
LOC100810996, LOC100500024, LOC100794691

Cellular respiration > oxidative phosphorylation > cytochrome c (10):
Glyma.19G075000, LOC100306221, LOC100796586, LOC100806496, LOC100305937, LOC100817799, LOC121172629, LOC102660330, LOC100499929, LOC100500015

Cellular respiration > oxidative phosphorylation > cytochrome c oxidase complex (36):
- LOC100306272 (putative cytochrome c oxidase subunit 6b-1)
- LOC100780641 (cytochrome c oxidase subunit 3-like)
- LOC100804495 (cytochrome c oxidase subunit 5C)
- COX2 (cytochrome c oxidase subunit 2, mitochondrial)
- LOC100820168 (cytochrome c oxidase assembly protein COX11, mitochondrial)
- LOC100786107 (cytochrome c oxidase assembly protein COX15)
- Glyma.05G032500
- LOC100778630 (protein SCO1 homolog 1, mitochondrial)
- LOC100812885 (cytochrome c oxidase assembly protein COX11, mitochondrial)
- LOC100792907 (mitochondrial inner membrane protein OXA1)
- LOC100787806 (mitochondrial inner membrane protein OXA1)
- LOC100527245 (cytochrome c oxidase subunit 6a)
- LOC100499808 (uncharacterized LOC100499808)
- LOC100819356 (cytochrome c oxidase subunit 5b-1, mitochondrial)
- LOC100526967 (cytochrome c oxidase copper chaperone 2)
- LOC100817052 (mitochondrial inner membrane protein OXA1)
- LOC100820564 (cytochrome c oxidase subunit 6b-2)
- LOC100500524 (cytochrome c oxidase subunit 5C-2)
- LOC100818321 (cytochrome c oxidase subunit 6b-2)
- LOC100817712 (uncharacterized LOC100817712)
- LOC100794661 (cytochrome c oxidase subunit 6b-1)
- LOC100817766 (protein SCO1 homolog 2, mitochondrial)
- LOC100784443 (cytochrome c oxidase assembly protein COX15)
- LOC102665439 (cytochrome c oxidase subunit 6b-2)
- LOC100814113 (uncharacterized LOC100814113)
- LOC100527673 (CHCH domain-containing protein)
- LOC100802594 (protein SCO1 homolog 2, mitochondrial)
- LOC100801050 (cytochrome c oxidase subunit 5b-2, mitochondrial-like)
- LOC100808360 (surfeit locus protein 1)
- LOC100779570 (cytochrome c oxidase copper chaperone 1)
- LOC100776773 (surfeit locus protein 1)
- LOC100527520 (putative cytochrome c oxidase subunit 5b)
- LOC100526898 (cytochrome c oxidase subunit 5C-2)
- LOC100786916 (protein SCO1 homolog 1, mitochondrial)
- LOC100787288 (cytochrome c oxidase assembly protein COX19)
- LOC100780886 (cytochrome c oxidase subunit 5b-2, mitochondrial-like)

Cellular respiration > oxidative phosphorylation > ATP synthase complex (26):
- LOC100306184 (uncharacterized LOC100306184)
- LOC100780778 (ATP synthase subunit delta', mitochondrial)
- LOC100799603 (ATP synthase subunit delta', mitochondrial)
- LOC106797257 (uncharacterized LOC106797257)
- LOC102668029 (uncharacterized LOC102668029)
- LOC100796099 (ATP synthase mitochondrial F1 complex assembly factor 2)
- LOC100306502 (uncharacterized LOC100306502)
- LOC100790990 (ATP synthase subunit O, mitochondrial)
- LOC100778481 (uncharacterized LOC100778481)
- LOC100784597 (uncharacterized LOC100784597)
- LOC100793428 (uncharacterized LOC100793428)
- LOC100306205 (uncharacterized LOC100306205)
- Glyma.04G173800
- LOC100813657 (ATP synthase subunit gamma, mitochondrial)
- LOC100797948 (ATP synthase subunit beta, mitochondrial)
- LOC100499796 (uncharacterized LOC100499796)
- LOC100306526 (uncharacterized LOC100306526)
- LOC100306025 (ATP synthase subunit epsilon, mitochondrial)
- LOC100500032 (uncharacterized LOC100500032)
- LOC100790402 (ATP synthase subunit gamma, mitochondrial-like)
- LOC100499783 (uncharacterized LOC100499783)
- LOC100499703 (ATP synthase subunit epsilon, mitochondrial)
- LOC121173861 (ATP synthase protein MI25)
- LOC100789705 (ATP synthase subunit beta, mitochondrial)
- LOC100791332 (uncharacterized LOC100791332)
- LOC100306247 (ATP synthase-like protein)
